Starch and sucrose metabolism in Hydrogenoanaerobacterium saccharovorans CGMCC 1 5070
Subsystem of EMBL GEMs Hydrogenoanaerobacterium saccharovorans CGMCC 1 5070, a genome-scale metabolic model of Hydrogenoanaerobacterium saccharovorans CGMCC 1 5070. It holds 3 reactions and 4 genes.
The model file names no subsystems; reactions are grouped by the subsystem or pathway that their identifiers have in BiGG, VMH, KEGG or MetaCyc, so a group may be only a fragment of its pathway.

reaction | equation | compartment | EC | gene rule | PMID
Beta-glucosidase | H2O + Cellobiose -> 2 D-Glucose | cytosol | 3.2.1.74 | WP_092751948.1 | -
Alpha glucosidase | H2O + Maltose -> 2 D-Glucose | cytosol | 3.2.1.20 | WP_092750743.1 or WP_092755036.1 | -
Maltose phosphorylase | Maltose + Phosphate -> D-Glucose + Beta D Glucose 1 phosphate | cytosol | 2.4.1.8 | WP_092753965.1 | -